Organism: Paramagnetospirillum magneticum AMB-1. Proteins placed by automatic annotation (unreviewed entries).

Sub-pathway: N(2)-acetyl-L-ornithine from L-glutamate
Step 1 of 4: amino-acid N-acetyltransferase (EC 2.3.1.1); glutamate N-acetyltransferase (EC 2.3.1.35). Genes: argJ (amb0510, Q2WA11)
  L-glutamate + acetyl-CoA = N-acetyl-L-glutamate + CoA + H(+) [RHEA:24292]
  N(2)-acetyl-L-ornithine + L-glutamate = N-acetyl-L-glutamate + L-ornithine [RHEA:15349]
Step 2 of 4: acetylglutamate kinase (EC 2.7.2.8). Genes: argB (amb4358, Q2VZ13)
  N-acetyl-L-glutamate + ATP = N-acetyl-L-glutamyl 5-phosphate + ADP [RHEA:14629]
Step 3 of 4: N-acetyl-gamma-glutamyl-phosphate reductase (EC 1.2.1.38). Genes: argC (amb1793, Q2W6C8)
  N-acetyl-L-glutamate 5-semialdehyde + phosphate + NADP(+) = N-acetyl-L-glutamyl 5-phosphate + NADPH + H(+) [RHEA:21588]
Step 4 of 4: acetylornithine transaminase (EC 2.6.1.11). Genes: argD (amb0812, Q2W959), argD (amb0316, Q2WAK5)
  N(2)-acetyl-L-ornithine + 2-oxoglutarate = N-acetyl-L-glutamate 5-semialdehyde + L-glutamate [RHEA:18049]

Sub-pathway: carbamoyl phosphate from bicarbonate
Step 1 of 1: carbamoyl-phosphate synthase (glutamine-hydrolyzing) (EC 6.3.5.5). Genes: carA (amb0701, Q2W9H0)
  hydrogencarbonate + L-glutamine + 2 ATP + H2O = carbamoyl phosphate + L-glutamate + 2 ADP + phosphate + 2 H(+) [RHEA:18633]
  L-glutamine + H2O = L-glutamate + NH4(+) [RHEA:15889]
Step 1 of 1: carbamoyl-phosphate synthase (glutamine-hydrolyzing) (EC 6.3.5.5); carbamoyl-phosphate synthase (ammonia) (EC 6.3.4.16). Genes: carB (amb0702, Q2W9G9)
  hydrogencarbonate + L-glutamine + 2 ATP + H2O = carbamoyl phosphate + L-glutamate + 2 ADP + phosphate + 2 H(+) [RHEA:18633]
  hydrogencarbonate + NH4(+) + 2 ATP = carbamoyl phosphate + 2 ADP + phosphate + 2 H(+) [RHEA:18029]

Sub-pathway: L-arginine from L-ornithine and carbamoyl phosphate
Step 1 of 3: ornithine carbamoyltransferase (EC 2.1.3.3). Genes: argF (amb0317, Q2WAK4)
  carbamoyl phosphate + L-ornithine = L-citrulline + phosphate + H(+) [RHEA:19513]

Pathway: L-arginine biosynthesis (amino-acid biosynthesis) in Paramagnetospirillum magneticum AMB-1.
